Pathway: Autophagy - animal - Bufo gargarizans (Asiatic toad)
KEGG pathway bgar04140
Organism: Bufo gargarizans (Asiatic toad) (Eukaryotes > Animals > Amphibians > Anura)
Genes are placed on KEGG's reference pathway by orthology. The organism may not use every step.
Class: Cellular Processes > Transport and catabolism

Interactions and regulation (reference wiring, genes placed by orthology)
  Key: -> activation, -| inhibition, => induced expression, =| repressed expression, --- binding, -+- dissociation, ..> indirect effect, -/- lost interaction, ... state change.
  the complex of IGF1R + INS -> IRS1 group (IRS1, IRS2, 122924053 [IRS1], 122919924 [IRS2])
  the complex of IGF1R + INS -> HRAS group (HRAS, KRAS, NRAS, MRAS, RRAS2, RRAS, 122928630 [KRAS]) (indirect effect)
  IRS1 group -> PIK3CD group (PIK3CD, PIK3CB, PIK3CA, PIK3R1, PIK3R2)
  PIK3CD group -> Phosphatidylinositol-3,4,5-trisphosphate (phosphorylation)
  Phosphatidylinositol-3,4,5-trisphosphate -> PDPK1
  PDPK1 -> AKT1/122946254 [AKT] (phosphorylation)
  AKT1/122946254 [AKT] -| the complex of TSC2 + TSC1 (phosphorylation)
  the complex of TSC2 + TSC1 -| RHEB
  RHEB -> the complex of RPTOR + MTOR/122923533 [MTOR] + AKT1S1 + MLST8
  the complex of RPTOR + MTOR/122923533 [MTOR] + AKT1S1 + MLST8 -> IGBP1; RPS6KB1/RPS6KB2
  the complex of RPTOR + MTOR/122923533 [MTOR] + AKT1S1 + MLST8 -| ULK1/ULK2; ATG13 (phosphorylation)
  RPS6KB1/RPS6KB2 -| IRS1 group (indirect effect)
  IGBP1 -> PPP2CA/PPP2CB
  PPP2CA/PPP2CB -| ULK1/ULK2 (dephosphorylation)
  ULK1/ULK2 -> ATG2A/ATG2B; RB1CC1; ATG13; BECN1; AMBRA1; SMCR8 (phosphorylation)
  ULK1/ULK2 -> ATG14
  ULK1/ULK2 --- ATG101
  ATG13 --- RB1CC1; ATG101
  ATG13 -> ATG14; VMP1
  RB1CC1 -> ATG16L1
  VMP1 -> BECN1
  BECN1 -> NRBF2; PIK3C3
  NRBF2 -> PIK3C3
  PIK3C3 -> 1-Phosphatidyl-D-myo-inositol (phosphorylation)
  ATG14 -> NRBF2
  ATG14 --- BECN1
  ATG2A/ATG2B --- WIPI1 group (WIPI1, WIPI2, WDR45B, WDR45)
  WIPI1 group -> ATG16L1
  AMBRA1 -> BECN1 (phosphorylation)
  AMBRA1 -> TRAF6
  TRAF6 -> ULK1/ULK2 (ubiquitination)
  HRAS group -> PDPK1 (indirect effect)
  HRAS group -> RAF1
  RAF1 -> MAP2K1/MAP2K2 (phosphorylation)
  MAP2K1/MAP2K2 -> MAPK1/122930454 [ERK] (phosphorylation)
  MAPK1/122930454 [ERK] -> the complex of TSC2 + TSC1 (phosphorylation)
  PTEN -| Phosphatidylinositol-3,4,5-trisphosphate (dephosphorylation)
  the complex of TBK1 + TANK -> SMCR8 (phosphorylation)
  the complex of C9orf72 + WDR41 + SMCR8 -> RAB8A/RAB42/RAB39B
  RAB8A/RAB42/RAB39B --- GDP
  RAB8A/RAB42/RAB39B --- GTP
  RAB8A/RAB42/RAB39B -> SQSTM1
  RAB1A -> C9orf72
  C9orf72 --- ULK1/ULK2; ATG13; RB1CC1
  HIF1A -> DDIT4; BNIP3 (indirect effect)
  BNIP3 -| RHEB; the complex of BCL2 + BCL2L1
  the complex of BCL2 + BCL2L1 -| BECN1
  DDIT4 -> the complex of TSC2 + TSC1
  PRKCD group (PRKCD, 122919785 [PRKCD], 122919786 [PRKCD], 122920081 [PRKCD], 122923544 [PRKCD], 122925678 [PRKCD], 122925680 [PRKCD], 122925772 [PRKCD], 122941981 [PRKCD], 122942138 [PRKCD], 122942140 [PRKCD], 122942146 [PRKCD]) -> MAPK10/MAPK8
  MAPK10/MAPK8 -| the complex of BCL2 + BCL2L1 (phosphorylation)
  the complex of 122946847 [RRAGA_B] + RRAGC/RRAGD -> the complex of RPTOR + MTOR/122923533 [MTOR] + AKT1S1 + MLST8
  MLST8 --- MTOR/122923533 [MTOR]
  STK11 -> PRKAA1/PRKAA2 (phosphorylation)
  PRKAA1/PRKAA2 -> the complex of TSC2 + TSC1 (phosphorylation)
  PRKAA1/PRKAA2 -| RPTOR (phosphorylation)
  RPTOR --- MTOR/122923533 [MTOR]
  CAMKK2 -> PRKAA1/PRKAA2 (phosphorylation)
  MAP3K7 -> PRKAA1/PRKAA2 (phosphorylation)
  PRKACB/122927346 [PKA]/122927350 [PKA] -| PRKAA1/PRKAA2; ULK1/ULK2; ATG13; GABARAPL2 group (GABARAPL2, GABARAPL1, MAP1LC3B, MAP1LC3C, 122922613 [GABARAP], 122920248 [MAP1LC]) (phosphorylation)
  PRKACB/122927346 [PKA]/122927350 [PKA] -> AKT1S1 (phosphorylation)
  AKT1S1 -| MTOR/122923533 [MTOR]; RPTOR
  ITPR1 -| BECN1
  TP53INP2 -> VMP1; GABARAPL2 group
  STX17 -> ATG14
  SH3GLB1 -> UVRAG/122923130 [UVRAG]
  UVRAG/122923130 [UVRAG] -| ATG14 (indirect effect)
  UVRAG/122923130 [UVRAG] -> RUBCN; BECN1
  RUBCN -| PIK3C3 (indirect effect)
  122944749 [ERN1]/122944873 [ERN1] -> MAPK10/MAPK8 (indirect effect)
  DAPK3 group (DAPK3, DAPK1, 122921591 [DAPK], 122923543 [DAPK], 122929742 [DAPK]) -> BECN1 (phosphorylation)
  BAD/122921928 [BAD] -| the complex of BCL2 + BCL2L1
  HMGB1 -> BECN1
  PIK3R4 -> PIK3C3
  MTMR3/MTMR4 -| 1-Phosphatidyl-1D-myo-inositol 3-phosphate (dephosphorylation)
  1-Phosphatidyl-1D-myo-inositol 3-phosphate -> WIPI1 group; ZFYVE1/122946278 [ZFYVE1]
  MTMR14 -| 1-Phosphatidyl-1D-myo-inositol 3-phosphate (dephosphorylation)
  ATG7 -> GABARAPL2 group
  ATG16L1 --- ATG5
  RAB33B -> ATG16L1
  the complex of ATG5 + ATG16L1 -> ATG3
  the complex of ATG5 + ATG16L1 -> GABARAPL2 group (indirect effect)
  ATG3 -> GABARAPL2 group
  PRKCQ -> GABARAPL2 group (indirect effect)
  ATG4D group (ATG4D, ATG4B, ATG4C, ATG4A) -> GABARAPL2 group
  CFLAR -| ATG3
  Phosphatidylethanolamine --- GABARAPL2 group
  GABARAPL2 group --- SQSTM1 group (SQSTM1, NBR1, OPTN, TAX1BP1, WDFY3)
  SQSTM1 group --- UBA52 group (UBA52, RPS27A, UBC, UBB, 122930387 [UBB_C])
  STX17 --- SNAP29
  SNAP29 --- VAMP8
  YKT6 --- SNAP29
  SNAP29 --- STX7
  GABARAPL2 group --- EPG5; PLEKHM1; VPS11 group (VPS11, VPS16, VPS18, VPS33A, VPS39, VPS41); BIRC6; GORASP1/GORASP2
  EPG5 --- RAB7A/RAB7B/122946651 [RAB7A]
  GORASP1/GORASP2 --- LAMP1/LAMP2
  VPS11 group --- RAB7A/RAB7B/122946651 [RAB7A]
  PLEKHM1 --- RAB7A/RAB7B/122946651 [RAB7A]

Genes
  PIK3C3 (122924826): phosphatidylinositol 3-kinase catalytic subunit type 3 isoform X1 [K00914; EC 2.7.1.137]
  PIK3CD (122928806): phosphatidylinositol 4,5-bisphosphate 3-kinase catalytic subunit delta isoform [K00922; EC 2.7.1.153]
  PIK3CB (122934079): phosphatidylinositol 4,5-bisphosphate 3-kinase catalytic subunit beta isoform isoform X1 [K00922; EC 2.7.1.153]
  PIK3CA (122934155): phosphatidylinositol 4,5-bisphosphate 3-kinase catalytic subunit alpha isoform [K00922; EC 2.7.1.153]
  PTEN (122941293): phosphatidylinositol 3,4,5-trisphosphate 3-phosphatase and dual-specificity protein phosphatase PTEN [K01110; EC 3.1.3.16, 3.1.3.48, 3.1.3.67]
  CTSB (122944557): cathepsin B isoform X1 [K01363; EC 3.4.22.1]
  CTSL (122922807): procathepsin L [K01365; EC 3.4.22.15]
  122927678: zingipain-2-like [K01365; EC 3.4.22.15]
  122927679: zingipain-2-like [K01365; EC 3.4.22.15]
  122927680: zingipain-2-like [K01365; EC 3.4.22.15]
  122920181: cathepsin D-like [K01379; EC 3.4.23.5]
  122921117: cathepsin D-like [K01379; EC 3.4.23.5]
  BAD (122920050): bcl2-associated agonist of cell death [K02158]
  122921928: bcl2-associated agonist of cell death-like [K02158]
  BCL2 (122937918): apoptosis regulator Bcl-2 isoform X1 [K02161]
  PIK3R1 (122924744): phosphatidylinositol 3-kinase regulatory subunit alpha isoform X1 [K02649]
  PIK3R2 (122946211): phosphatidylinositol 3-kinase regulatory subunit beta [K02649]
  HRAS (122920728): GTPase HRas isoform X1 [K02833]
  UBA52 (122927224): ubiquitin-large subunit ribosomal protein L40e [K02927]
  RPS27A (122934362): ubiquitin-40S ribosomal protein S27a [K02977]
  TRAF6 (122920378): TNF receptor-associated factor 6 [K03175; EC 2.3.2.27]
  122927346: cAMP-dependent protein kinase catalytic subunit alpha isoform X1 [K04345; EC 2.7.11.11]
  122927350: cAMP-dependent protein kinase catalytic subunit alpha isoform X1 [K04345; EC 2.7.11.11]
  PRKACB (122943276): cAMP-dependent protein kinase catalytic subunit beta isoform X1 [K04345; EC 2.7.11.11]
  RAF1 (122943150): RAF proto-oncogene serine/threonine-protein kinase isoform X1 [K04366; EC 2.7.11.1]
  MAP2K1 (122929542): dual specificity mitogen-activated protein kinase kinase 1 [K04368; EC 2.7.12.2]
  MAP2K2 (122929119): dual specificity mitogen-activated protein kinase kinase 2 [K04369; EC 2.7.12.2]
  MAPK1 (122924457): mitogen-activated protein kinase 1 [K04371; EC 2.7.11.24]
  122930454: mitogen-activated protein kinase 1 [K04371; EC 2.7.11.24]
  PPP2CA (122928263): serine/threonine-protein phosphatase 2A catalytic subunit alpha isoform [K04382; EC 3.1.3.16]
  PPP2CB (122945962): serine/threonine-protein phosphatase 2A catalytic subunit beta isoform [K04382; EC 3.1.3.16]
  MAP3K7 (122933749): mitogen-activated protein kinase kinase kinase 7 isoform X1 [K04427; EC 2.7.11.25]
  MAPK10 (122926653): mitogen-activated protein kinase 10 isoform X1 [K04440; EC 2.7.11.24]
  MAPK8 (122942594): mitogen-activated protein kinase 8 isoform X1 [K04440; EC 2.7.11.24]
  AKT1 (122921719): RAC-alpha serine/threonine-protein kinase isoform X1 [K04456; EC 2.7.11.1]
  122946254: RAC-beta serine/threonine-protein kinase A [K04456; EC 2.7.11.1]
  INS (122920015): insulin [K04526]
  BCL2L1 (122922512): Bcl-2-like 1 (apoptosis regulator Bcl-X) [K04570]
  RPS6KB1 (122932092): ribosomal protein S6 kinase beta-1 [K04688; EC 2.7.11.1]
  RPS6KB2 (122941614): ribosomal protein S6 kinase beta-2 [K04688; EC 2.7.11.1]
  CFLAR (122944654): CASP8 and FADD-like apoptosis regulator [K04724]
  ITPR1 (122943343): inositol 1,4,5-trisphosphate receptor type 1 isoform X1 [K04958]
  IGF1R (122927524): insulin-like growth factor 1 receptor [K05087; EC 2.7.10.1]
  TBK1 (122928028): serine/threonine-protein kinase TBK1 [K05410; EC 2.7.11.10]
  122919785: protein kinase C delta type-like [K06068; EC 2.7.11.13]
  122919786: protein kinase C delta type-like [K06068; EC 2.7.11.13]
  122920081: protein kinase C theta type-like [K06068; EC 2.7.11.13]
  122923544: protein kinase C delta type-like [K06068; EC 2.7.11.13]
  122925678: protein kinase C delta type-like [K06068; EC 2.7.11.13]
  122925680: protein kinase C delta type-like [K06068; EC 2.7.11.13]
  122925772: protein kinase C delta type-like [K06068; EC 2.7.11.13]
  122941981: protein kinase C delta type-like [K06068; EC 2.7.11.13]
  122942138: protein kinase C delta type-like [K06068; EC 2.7.11.13]
  122942140: protein kinase C delta type-like [K06068; EC 2.7.11.13]
  122942146: protein kinase C delta type-like [K06068; EC 2.7.11.13]
  PRKCD (122943261): protein kinase C delta type isoform X1 [K06068; EC 2.7.11.13]
  PDPK1 (122944762): 3-phosphoinositide-dependent protein kinase 1 [K06276; EC 2.7.11.1]
  LAMP1 (122932074): lysosome-associated membrane glycoprotein 1 [K06528]
  LAMP2 (122946067): lysosome-associated membrane glycoprotein 2 isoform X1 [K06528]
  122919924: insulin receptor substrate 2 [K07187]
  IRS2 (122931021): insulin receptor substrate 2 [K07187]
  PRKAA1 (122925187): 5'-AMP-activated protein kinase catalytic subunit alpha-1 [K07198; EC 2.7.11.31]
  PRKAA2 (122943206): 5'-AMP-activated protein kinase catalytic subunit alpha-2 [K07198; EC 2.7.11.31]
  122923533: serine/threonine-protein kinase mTOR-like [K07203; EC 2.7.11.1]
  MTOR (122928831): LOW QUALITY PROTEIN: serine/threonine-protein kinase mTOR [K07203; EC 2.7.11.1]
  RPTOR (122940709): regulatory associated protein of mTOR [K07204]
  TSC1 (122946118): tuberous sclerosis 1 [K07206]
  TSC2 (122945224): tuberous sclerosis 2 [K07207]
  RHEB (122937758): Ras homolog enriched in brain [K07208]
  STK11 (122920142): serine/threonine-protein kinase STK11 [K07298; EC 2.7.11.1]
  CAMKK2 (122924541): calcium/calmodulin-dependent protein kinase kinase 2 isoform X1 [K07359; EC 2.7.11.17]
  KRAS (122928462): GTPase KRas isoform X1 [K07827]
  122928630: GTPase HRas-like [K07827]
  NRAS (122933471): GTPase NRas isoform X1 [K07828]
  RRAS2 (122920902): ras-related protein R-Ras2 [K07830]
  RRAS (122928596): ras-related protein R-Ras [K07830]
  MRAS (122922548): ras-related protein M-Ras [K07831]
  RAB1A (122933791): ras-related protein Rab-1A [K07874]
  RAB7A (122943453): ras-related protein Rab-7a [K07897; EC 3.6.5.2]
  122946651: ras-related protein rab7-like isoform X1 [K07897; EC 3.6.5.2]
  RAB7B (122933452): ras-related protein Rab-7b [K07898]
  RAB8A (122919665): ras-related protein Rab-8A [K07901]
  RAB33B (122943255): ras-related protein Rab-33B [K07920]
  RAB42 (122933177): Ras-related protein Rab-39B [K07925]
  RAB39B (122946176): Ras-related protein Rab-39B [K07925]
  MLST8 (122944921): target of rapamycin complex subunit LST8 [K08266]
  HIF1A (122921677): hypoxia-inducible factor 1-alpha [K08268]
  ULK2 (122932034): serine/threonine-protein kinase ULK2 [K08269; EC 2.7.11.1]
  DDIT4 (122940961): DNA-damage-inducible transcript 4 [K08270]
  ATG13 (122920409): autophagy-related protein 13 [K08331]
  PIK3R4 (122938049): phosphoinositide 3-kinase regulatory subunit 4 [K08333; EC 2.7.11.1]
  BECN1 (122941513): beclin [K08334]
  ATG7 (122943105): ubiquitin-like modifier-activating enzyme ATG7 [K08337]
  ATG5 (122934318): autophagy-related protein 5 [K08339]
  GABARAPL2 (122920467): GABA(A) receptor-associated protein [K08341]
  122922613: GABA(A) receptor-associated protein [K08341]
  GABARAPL1 (122940272): GABA(A) receptor-associated protein [K08341]
  ATG4D (122927191): cysteine protease ATG4 [K08342; EC 3.4.22.-]
  ATG4B (122935738): cysteine protease ATG4 [K08342; EC 3.4.22.-]
  ATG4C (122943943): cysteine protease ATG4 [K08342; EC 3.4.22.-]
  ATG4A (122946241): cysteine protease ATG4 [K08342; EC 3.4.22.-]
  ATG3 (122930312): ubiquitin-like-conjugating enzyme ATG3 [K08343]
  STX7 (122921755): syntaxin-7 [K08488]
  STX17 (122938280): syntaxin 17 [K08491]
  SNAP29 (122924452): synaptosomal-associated protein 29 [K08509]
  VAMP8 (122927404): vesicle-associated membrane protein 8 [K08512]
  YKT6 (122927386): synaptobrevin homolog YKT6 [K08516]
  UBC (122924504): polyubiquitin-C [K08770]
  122930387: polyubiquitin-C [K08770]
  UBB (122930388): polyubiquitin-B [K08770]
  DAPK3 (122919477): death-associated protein kinase 3 [K08803; EC 2.7.11.1]
  122921591: death-associated protein kinase 2-like isoform X1 [K08803; EC 2.7.11.1]
  DAPK1 (122922814): death-associated protein kinase 1 [K08803; EC 2.7.11.1]
  122923543: death-associated protein kinase 2-like isoform X1 [K08803; EC 2.7.11.1]
  122929742: uncharacterized protein LOC122929742 [K08803; EC 2.7.11.1]
  122944749: serine/threonine-protein kinase/endoribonuclease IRE1-like [K08852; EC 2.7.11.1, 3.1.26.-]
  122944873: serine/threonine-protein kinase/endoribonuclease IRE1-like [K08852; EC 2.7.11.1, 3.1.26.-]
  EIF2AK3 (122938666): eukaryotic translation initiation factor 2-alpha kinase 3 isoform X1 [K08860; EC 2.7.11.1]
  122920248: microtubule-associated protein 1 light chain [K10435]
  MAP1LC3B (122924171): microtubule-associated protein 1 light chain [K10435]
  MAP1LC3C (122935469): microtubule-associated protein 1 light chain [K10435]
  BIRC6 (122934097): baculoviral IAP repeat-containing protein 6 isoform X1 [K10586; EC 2.3.2.23]
  HMGB1 (122931995): high mobility group protein B1 [K10802]
  SH3GLB1 (122943065): endophilin-B1 [K11248]
  TANK (122945216): TRAF family member-associated NF-kappa-B activator [K12650]
  SQSTM1 (122928351): sequestosome-1 [K14381]
  BNIP3 (122941739): BCL2/adenovirus E1B 19 kDa protein-interacting protein 3 [K15464]
  122924053: insulin receptor substrate 1 [K16172]
  IRS1 (122934374): insulin receptor substrate 1 [K16172]
  AKT1S1 (122926678): proline-rich AKT1 substrate 1 [K16184]
  122946847: Ras-related GTP-binding protein A/B [K16185]
  RRAGC (122932518): Ras-related GTP-binding protein C/D [K16186]
  RRAGD (122934976): Ras-related GTP-binding protein C/D [K16186]
  EIF2AK4 (122921577): LOW QUALITY PROTEIN: eIF-2-alpha kinase GCN2 [K16196; EC 2.7.11.1]
  RB1CC1 (122937717): RB1-inducible coiled-coil protein 1 [K17589]
  ZFYVE1 (122921628): zinc finger FYVE domain-containing protein 1 [K17603]
  122946278: zinc finger FYVE domain-containing protein 1 [K17603]
  IGBP1 (122946633): immunoglobulin-binding protein 1 [K17606]
  ATG10 (122935713): ubiquitin-like-conjugating enzyme ATG10 [K17888]
  ATG14 (122921620): beclin 1-associated autophagy-related key regulator [K17889]
  ATG16L1 (122933987): autophagy-related protein 16-1 [K17890]
  ATG2A (122920317): autophagy-related protein 2 [K17906]
  ATG2B (122921947): autophagy-related protein 2 [K17906]
  WIPI1 (122939861): autophagy-related protein 18 [K17908]
  WIPI2 (122944411): autophagy-related protein 18 [K17908]
  AMBRA1 (122920472): activating molecule in BECN1-regulated autophagy protein 1 [K17985]
  NBR1 (122942591): next to BRCA1 gene 1 protein [K17987]
  PRKCQ (122927809): protein kinase C theta type isoform X1 [K18052; EC 2.7.11.13]
  MTMR3 (122924314): myotubularin-related protein 3 isoform X1 [K18082; EC 3.1.3.48, 3.1.3.64, 3.1.3.95]
  MTMR4 (122931723): myotubularin-related protein 4 [K18082; EC 3.1.3.48, 3.1.3.64, 3.1.3.95]
  MTMR14 (122943079): myotubularin-related protein 14 isoform X1 [K18086; EC 3.1.3.64, 3.1.3.95]
  RUBCN (122934602): run domain Beclin-1 interacting and cysteine-rich containing protein [K19330]
  ATG101 (122932051): autophagy-related protein 101 [K19730]
  OPTN (122925393): optineurin [K19946]
  VPS11 (122934937): vacuolar protein sorting-associated protein 11 homolog [K20179]
  VPS16 (122944401): vacuolar protein sorting-associated protein 16 homolog isoform X1 [K20180]
  VPS18 (122921987): vacuolar protein sorting-associated protein 18 homolog [K20181]
  VPS33A (122924531): vacuolar protein sorting-associated protein 33A [K20182]
  VPS39 (122921243): vam6/Vps39-like protein isoform X1 [K20183]
  VPS41 (122938470): vacuolar protein sorting-associated protein 41 homolog [K20184]
  SUPT20H (122931385): transcription factor SPT20 homolog [K21245]
  NRBF2 (122940796): nuclear receptor-binding factor 2 [K21246]
  TP53INP2 (122940738): tumor protein p53-inducible nuclear protein 2 [K21247]
  VMP1 (122932097): vacuole membrane protein 1 [K21248]
  122923130: UV radiation resistance-associated gene protein [K21249]
  UVRAG (122931832): UV radiation resistance-associated gene protein [K21249]
  TAX1BP1 (122937766): Tax1-binding protein 1 [K21347]
  ULK1 (122924489): serine/threonine-protein kinase ULK1 [K21357; EC 2.7.11.1]
  WDFY3 (122945217): WD repeat and FYVE domain-containing protein 3 [K22262]
  WDR45B (122940836): WD repeat-containing protein 45 [K22991]
  WDR45 (122946261): WD repeat-containing protein 45 [K22991]
  PLEKHM1 (122940152): pleckstrin homology domain-containing family M member 1 [K23282]
  C9orf72 (122932297): guanine nucleotide exchange protein C9orf72 [K23609]
  WDR41 (122924730): WD repeat-containing protein 41 [K23610]
  SMCR8 (122944830): guanine nucleotide exchange protein SMCR8 [K23611]
  EPG5 (122924831): ectopic P granules protein 5 [K23883]
  GORASP1 (122938044): Golgi reassembly-stacking protein [K26797]
  GORASP2 (122945670): Golgi reassembly-stacking protein [K26797]
